Mycolic acid biosynthesis in Lentzea albida

Class: Lipid metabolism. Proteins placed by automatic annotation (unreviewed entries).

Member: enoyl-[acyl-carrier-protein] reductase (NADH) (EC 1.3.1.9). Genes: SAMN04488000_102613 (A0A1H9FCZ2)
  a 2,3-saturated acyl-[ACP] + NAD(+) = a (2E)-enoyl-[ACP] + NADH + H(+) [RHEA:10240]
